One subsystem of Path2Models BMID000000142304, a genome-scale metabolic model of Thielavia terrestris (strain ATCC 38088 / NRRL 8126): 3 reactions and 4 genes.
The model assigns no subsystems; reactions are grouped by the KEGG pathway of their KEGG reaction, so a group may be only a fragment of its pathway. Arrows are two-way because the pipeline did not curate directions.

1. Homogentisate:oxygen 1,2-oxidoreductase (decyclizing), EC 1.13.11.5
   H(+) + 4-maleylacetoacetate <=> homogentisate + dioxygen  (intracellular)
   Genes: THITE_2110483

2. 4-fumarylacetoacetate fumarylhydrolase, EC 3.7.1.2
   H2O + 4-fumarylacetoacetate(2-) <=> H(+) + acetoacetate + fumarate(2-)  (intracellular)
   Genes: THITE_2110538 or THITE_2116354

3. 2-phenylacetamide amidohydrolase, EC 3.5.1.4
   H(+) + H2O + 2-phenylacetamide <=> H(+) + NH4(+) + phenylacetate  (intracellular)
   Genes: THITE_2055435

Genes: THITE_2110483, THITE_2110538, THITE_2116354, THITE_2055435

Subsystem: Styrene degradation